Thiamine diphosphate biosynthesis in Thalassotalea algicola

Class: Cofactor biosynthesis. Proteins placed by automatic annotation (unreviewed entries).

Sub-pathway: thiamine phosphate from 4-amino-2-methyl-5-diphosphomethylpyrimidine and 4-methyl-5-(2-phosphoethyl)-thiazole
Step 1 of 1: thiamine phosphate synthase (EC 2.5.1.3). Genes: thiE (HII17_03630, A0A7Y0LAF6)
  4-methyl-5-(2-phosphooxyethyl)-thiazole + 4-amino-2-methyl-5-(diphosphooxymethyl)pyrimidine + H(+) = thiamine phosphate + diphosphate [RHEA:22328]
  2-[(2R,5Z)-2-carboxy-4-methylthiazol-5(2H)-ylidene]ethyl phosphate + 4-amino-2-methyl-5-(diphosphooxymethyl)pyrimidine + 2 H(+) = thiamine phosphate + CO2 + diphosphate [RHEA:47844]
  2-(2-carboxy-4-methylthiazol-5-yl)ethyl phosphate + 4-amino-2-methyl-5-(diphosphooxymethyl)pyrimidine + 2 H(+) = thiamine phosphate + CO2 + diphosphate [RHEA:47848]

Sub-pathway: thiamine diphosphate from thiamine phosphate
Step 1 of 1: thiamine-phosphate kinase (EC 2.7.4.16). Genes: thiL (HII17_15530, A0A7Y0LF07)
  thiamine phosphate + ATP = thiamine diphosphate + ADP [RHEA:15913]

Not placed at a step:
Member: tRNA uracil 4-sulfurtransferase (EC 2.8.1.4). Genes: thiI (HII17_14990, A0A7Y0LEC4)
  [ThiI sulfur-carrier protein]-S-sulfanyl-L-cysteine + a uridine in tRNA + 2 reduced [2Fe-2S]-[ferredoxin] + ATP + H(+) = [ThiI sulfur-carrier protein]-L-cysteine + a 4-thiouridine in tRNA + 2 oxidized [2Fe-2S]-[ferredoxin] + AMP + diphosphate [RHEA:24176]
  [ThiS sulfur-carrier protein]-C-terminal Gly-Gly-AMP + S-sulfanyl-L-cysteinyl-[cysteine desulfurase] + AH2 = [ThiS sulfur-carrier protein]-C-terminal-Gly-aminoethanethioate + L-cysteinyl-[cysteine desulfurase] + A + AMP + 2 H(+) [RHEA:43340]
Member: phosphomethylpyrimidine synthase (EC 4.1.99.17). Genes: thiC (HII17_03610, A0A7Y0LCM9)
  5-amino-1-(5-phospho-beta-D-ribosyl)imidazole + S-adenosyl-L-methionine = 4-amino-2-methyl-5-(phosphooxymethyl)pyrimidine + CO + 5'-deoxyadenosine + formate + L-methionine + 3 H(+) [RHEA:24840]
Member: thiazole synthase (EC 2.8.1.10). Genes: thiG (HII17_03625, A0A7Y0L9V7)
  [ThiS sulfur-carrier protein]-C-terminal-Gly-aminoethanethioate + 2-iminoacetate + 1-deoxy-D-xylulose 5-phosphate = [ThiS sulfur-carrier protein]-C-terminal Gly-Gly + 2-[(2R,5Z)-2-carboxy-4-methylthiazol-5(2H)-ylidene]ethyl phosphate + 2 H2O + H(+) [RHEA:26297]
